Acarbose and validamycin biosynthesis - Microcaldota archaeon
KEGG pathway marv00525
Organism: Microcaldota archaeon (Prokaryotes > Archaea > Microcaldota > unclassified Microcaldota)
Projected from a reference pathway through KEGG orthologs, so not all of it need apply to this organism.
Only part of this genome's gene assignments is listed here.
Class: Metabolism > Biosynthesis of other secondary metabolites

Reactions
D-Glucose 1-phosphate => dTDP-glucose. dTTP + D-Glucose 1-phosphate <=> Diphosphate + dTDP-glucose (R02328, EC 2.7.7.24). Catalysed by glucose-1-phosphate thymidylyltransferase: ARM1_0821.
